Degradation of flavonoids - Pseudomonas tensinigenes
KEGG pathway ptz00946
Organism: Pseudomonas tensinigenes (Prokaryotes > Bacteria > other Gammaproteobacteria > Pseudomonas)
The steps and any description are KEGG's general ones. This genome's genes are matched to them by orthology.
Class: Metabolism > Biosynthesis of other secondary metabolites

Flavonoids are polyphenolic compounds with the C6-C3-C6 skeleton structure. Natural flavonoids, including their O-glycoside and C-glycoside forms, are synthesized as plant secondary metabolites and thus ubiquitously found in foods of plant origin. Because of the potential health benefits of dietary flavonoids, there has been much interest in characterizing the involvement of gut microbiome and identifying key metabolites and their interactions. For example, equol metabolized from soy products is known to have estrogenic activity.

Reactions:
* Daidzin => Daidzein. Daidzin + H2O <=> Daidzein + beta-D-Glucose (R13051, EC 3.2.1.21). Catalysed by beta-glucosidase: bglX (HU718_007660).
* Genistin => Genistein. Genistin + H2O <=> Genistein + beta-D-Glucose (R13052, EC 3.2.1.21). Catalysed by beta-glucosidase: bglX.
* Isoquercitrin => Quercetin. Isoquercitrin + H2O <=> Quercetin + beta-D-Glucose (R13065, EC 3.2.1.21). Catalysed by beta-glucosidase: bglX.
* Naringenin 7-O-beta-D-glucoside => Naringenin. Naringenin 7-O-beta-D-glucoside + H2O <=> Naringenin + beta-D-Glucose (R13081, EC 3.2.1.21). Catalysed by beta-glucosidase: bglX.
